Organism: Endocarpon pusillum. Proteins placed by automatic annotation (unreviewed entries).

Sub-pathway: glycerone phosphate from glycerol (oxidative route)
Step 2 of 2: glycerone kinase (EC 2.7.1.29); triokinase (EC 2.7.1.28). Genes: GJ744_002276 (A0A8H7APT5)
  dihydroxyacetone + ATP = dihydroxyacetone phosphate + ADP + H(+) [RHEA:15773]
  D-glyceraldehyde + ATP = D-glyceraldehyde 3-phosphate + ADP + H(+) [RHEA:13941]

Pathway: glycerol fermentation (polyol metabolism) in Endocarpon pusillum.
